A KEGG organism pathway
Organism: Dolosigranulum savutiense (Prokaryotes > Bacteria > Bacilli > Dolosigranulum)
The steps and any description are KEGG's general ones. This genome's genes are matched to them by orthology.
Only part of this genome's gene assignments is listed here.

Reactions:
- 5-Amino-6-(5'-phospho-D-ribitylamino)uracil => 5-Amino-6-(1-D-ribitylamino)uracil. 5-Amino-6-(5'-phospho-D-ribitylamino)uracil + H2O <=> 5-Amino-6-(1-D-ribitylamino)uracil + Orthophosphate (R07280, EC 3.1.3.104). Catalysed by 5-amino-6-(5-phospho-D-ribitylamino)uracil phosphatase: VUQ06_07390.
- Prenol => Dimethylallyl phosphate. Prenol + ATP <=> Dimethylallyl phosphate + ADP (R12897, EC 2.7.1.-). Catalysed by hydroxyethylthiazole kinase: thiM (VUQ06_08705).

This pathway is Riboflavin metabolism - Dolosigranulum savutiense.
KEGG pathway dst00740
Class: Metabolism > Metabolism of cofactors and vitamins
